A KEGG organism pathway
Organism: Polaribacter litorisediminis (Prokaryotes > Bacteria > Bacteroidota > Polaribacter)
The steps and any description are KEGG's general ones. This genome's genes are matched to them by orthology.

[Reaction sequence 1]
1. Tetrahydrofolate <=> 5,10-Methylenetetrahydrofolate. 5,10-Methylenetetrahydrofolate + Glycine + H2O <=> Tetrahydrofolate + L-Serine (R00945, EC 2.1.2.1). Catalysed by glycine hydroxymethyltransferase: K8354_06120.
2. 5,10-Methylenetetrahydrofolate <=> 5,10-Methenyltetrahydrofolate. 5,10-Methylenetetrahydrofolate + NADP+ <=> 5,10-Methenyltetrahydrofolate + NADPH (R01220, EC 1.5.1.5). Catalysed by methylenetetrahydrofolate dehydrogenase (NADP+) / methenyltetrahydrofolate cyclohydrolase: folD (K8354_07155).
3. 5,10-Methenyltetrahydrofolate <=> 10-Formyltetrahydrofolate. 5,10-Methenyltetrahydrofolate + H2O <=> 10-Formyltetrahydrofolate + H+ (R01655, EC 3.5.4.9). Catalysed by methylenetetrahydrofolate dehydrogenase (NADP+) / methenyltetrahydrofolate cyclohydrolase: folD.
4. 10-Formyltetrahydrofolate <=> Tetrahydrofolate. Tetrahydrofolate + Formate + ATP <=> ADP + Orthophosphate + 10-Formyltetrahydrofolate (R00943, EC 6.3.4.3). Catalysed by formate--tetrahydrofolate ligase: K8354_12080.

[Reaction sequence 2]
1. L-Methionine => S-Adenosyl-L-methionine. Orthophosphate + Diphosphate + S-Adenosyl-L-methionine <=> ATP + L-Methionine + H2O (R00177, EC 2.5.1.6). Catalysed by S-adenosylmethionine synthetase: metK (K8354_12640).
2. S-Adenosyl-L-methionine => S-Adenosyl-L-homocysteine. S-Adenosyl-L-methionine + DNA cytosine <=> S-Adenosyl-L-homocysteine + 5-Methylcytosine in DNA (R04858, EC 2.1.1.37). Catalysed by DNA (cytosine-5)-methyltransferase 1: K8354_13540.
3. S-Adenosyl-L-homocysteine => L-Homocysteine. S-Adenosyl-L-homocysteine + H2O <=> Adenosine + L-Homocysteine (R00192, EC 3.13.2.1). Catalysed by adenosylhomocysteinase: ahcY (K8354_14655).
4. L-Serine + L-Homocysteine => L-Cystathionine. L-Serine + L-Homocysteine <=> L-Cystathionine + H2O (R01290, EC 4.2.1.22). Catalysed by cystathionine beta-synthase: K8354_05665, K8354_10330.

[Further reactions]
  5-Methyltetrahydrofolate <=> Tetrahydrofolate. 5-Methyltetrahydrofolate + L-Homocysteine <=> Tetrahydrofolate + L-Methionine (R00946, EC 2.1.1.13). Catalysed by 5-methyltetrahydrofolate--homocysteine methyltransferase: K8354_12970, K8354_12975.
  Tetrahydrofolate <=> 5,10-Methylenetetrahydrofolate. [Protein]-S8-aminomethyldihydrolipoyllysine + Tetrahydrofolate <=> Dihydrolipoylprotein + 5,10-Methylenetetrahydrofolate + Ammonia (R04125, EC 2.1.2.10). Catalysed by glycine cleavage system T protein (aminomethyltransferase): gcvT (K8354_06680).
  5,10-Methylenetetrahydrofolate <=> Dihydrofolate. dUMP + 5,10-Methylenetetrahydrofolate <=> Dihydrofolate + dTMP (R02101, EC 2.1.1.45). Catalysed by thymidylate synthase: K8354_12345.
  Dihydrofolate <=> Tetrahydrofolate. Tetrahydrofolate + NAD+ <=> Dihydrofolate + NADH + H+ (R00936, EC 1.5.1.3). Catalysed by dihydrofolate reductase: K8354_12330.
  Dihydrofolate <=> Tetrahydrofolate. Tetrahydrofolate + NADP+ <=> Dihydrofolate + NADPH + H+ (R00939, EC 1.5.1.3). Catalysed by dihydrofolate reductase: K8354_12330.
  5,10-Methylenetetrahydrofolate => 5-Methyltetrahydrofolate. 5-Methyltetrahydrofolate + NAD+ <=> 5,10-Methylenetetrahydrofolate + NADH + H+ (R07168, EC 1.5.1.54). Catalysed by methylenetetrahydrofolate reductase (NADH): metF (K8354_12965).
  5,10-Methenyltetrahydrofolate => Folinic acid. Folinic acid <=> 5,10-Methenyltetrahydrofolate + H2O (R02300, EC 2.1.2.10). Catalysed by glycine cleavage system T protein (aminomethyltransferase): gcvT.
  Folinic acid => 5,10-Methenyltetrahydrofolate. ATP + Folinic acid + H+ <=> ADP + Orthophosphate + 5,10-Methenyltetrahydrofolate (R02301, EC 6.3.3.2). Catalysed by 5-formyltetrahydrofolate cyclo-ligase: K8354_12165.
  5,10-Methenyltetrahydrofolate => Tetrahydrofolate. 5'-Phosphoribosylglycinamide + 5,10-Methenyltetrahydrofolate + H2O <=> 5'-Phosphoribosyl-N-formylglycinamide + Tetrahydrofolate (R04326, EC 2.1.2.2). Catalysed by phosphoribosylglycinamide formyltransferase 1: K8354_16685.
  10-Formyltetrahydrofolate => Tetrahydrofolate. 10-Formyltetrahydrofolate + H2O <=> Formate + Tetrahydrofolate (R00944, EC 3.5.1.10). Catalysed by formyltetrahydrofolate deformylase: purU (K8354_10620).
  10-Formyltetrahydrofolate <=> Tetrahydrofolate. 10-Formyltetrahydrofolate + 5'-Phosphoribosylglycinamide <=> Tetrahydrofolate + 5'-Phosphoribosyl-N-formylglycinamide (R04325, EC 2.1.2.2). Catalysed by phosphoribosylglycinamide formyltransferase 1: K8354_16685.
  10-Formyltetrahydrofolate <=> Tetrahydrofolate. 10-Formyltetrahydrofolate + 1-(5'-Phosphoribosyl)-5-amino-4-imidazolecarboxamide <=> Tetrahydrofolate + 1-(5'-Phosphoribosyl)-5-formamido-4-imidazolecarboxamide (R04560, EC 2.1.2.3). Catalysed by phosphoribosylaminoimidazolecarboxamide formyltransferase / IMP cyclohydrolase: purH (K8354_11595).
  Folate => Tetrahydrofolate. Tetrahydrofolate + 2 NAD+ <=> Folate + 2 NADH + 2 H+ (R00937, EC 1.5.1.3). Catalysed by dihydrofolate reductase: K8354_12330.
  Folate => Tetrahydrofolate. Tetrahydrofolate + 2 NADP+ <=> Folate + 2 NADPH + 2 H+ (R00940, EC 1.5.1.3). Catalysed by dihydrofolate reductase: K8354_12330.
  Folate <=> Dihydrofolate. Dihydrofolate + NAD+ <=> Folate + NADH + H+ (R02235, EC 1.5.1.3). Catalysed by dihydrofolate reductase: K8354_12330.
  Folate <=> Dihydrofolate. Dihydrofolate + NADP+ <=> Folate + NADPH + H+ (R02236, EC 1.5.1.3). Catalysed by dihydrofolate reductase: K8354_12330.

[Other genes on the map]
  gcvP (K8354_01515): aminomethyl-transferring glycine dehydrogenase [K00281; EC 1.4.4.2]
  lpdA (K8354_10355): dihydrolipoyl dehydrogenase [K00382; EC 1.8.1.4]
  lpdA (K8354_13760): dihydrolipoyl dehydrogenase [K00382; EC 1.8.1.4]
  gcvH (K8354_11680): glycine cleavage system protein GcvH [K02437]

This pathway is One carbon pool by folate - Polaribacter litorisediminis.
KEGG pathway plit00670
Class: Metabolism > Metabolism of cofactors and vitamins

[Modules complete in this genome]
  Methionine degradation (M00035)
  C1-unit interconversion, prokaryotes (M00140)
  Glycine cleavage system (M00621)
